Aromatic amino acid biosynthesis in Candidatus Endomicrobium trichonymphae Rs-D17

Genome GCF_000146025.2 (Other_Bacteria); 17 of 23 orthologous groups present.

- AroGA, 3-deoxy-D-arabino-heptulosonate 7-phosphate (DAHP) synthase (COG2876; EC 2.5.1.54): H0I88_RS03945 (WP_015423552.1, 340 aa)
  D-erythrose 4-phosphate + phosphoenolpyruvate + H2O = 7-phospho-2-dehydro-3-deoxy-D-arabino-heptonate + phosphate
- AroB, 3-dehydroquinate synthetase (COG0337; EC 4.2.3.4): H0I88_RS01345 (WP_015423204.1, 361 aa)
  7-phospho-2-dehydro-3-deoxy-D-arabino-heptonate = 3-dehydroquinate + phosphate
- AroQ, 3-dehydroquinate dehydratase (COG0757; EC 4.2.1.10): H0I88_RS01340 (WP_015423203.1, 143 aa)
  3-dehydroquinate = 3-dehydroshikimate + H2O
- AroE, Shikimate 5-dehydrogenase (COG0169; EC 1.1.1.25): H0I88_RS05220 (WP_015423699.1, 273 aa)
  shikimate + NADP(+) = 3-dehydroshikimate + NADPH + H(+)
- AroK, Shikimate kinase (COG0703; EC 2.7.1.71): H0I88_RS01970 (WP_015423293.1, 171 aa)
  shikimate + ATP = 3-phosphoshikimate + ADP + H(+)
- AroA, 5-enolpyruvylshikimate-3-phosphate synthase (COG0128; EC 2.5.1.19): H0I88_RS04995 (WP_015423670.1, 430 aa)
  3-phosphoshikimate + phosphoenolpyruvate = 5-O-(1-carboxyvinyl)-3-phosphoshikimate + phosphate
- AroC, Chorismate synthase (COG0082; EC 4.2.3.5): H0I88_RS01965 (WP_015423292.1, 385 aa)
  5-O-(1-carboxyvinyl)-3-phosphoshikimate = chorismate + phosphate
- PheA, Chorismate mutase (COG1605; EC 5.4.99.5): H0I88_RS03955 (WP_015423554.1, 359 aa)
  chorismate = prephenate
- PheA2, Prephenate dehydratase (COG0077; EC 4.2.1.51): H0I88_RS03955 (WP_015423554.1, 359 aa)
  prephenate + H(+) = 3-phenylpyruvate + CO2 + H2O
- TyrA, Prephenate dehydrogenase (COG0287; EC 1.3.1.12): H0I88_RS03940 (WP_015423551.1, 279 aa)
  prephenate + NAD(+) = 3-(4-hydroxyphenyl)pyruvate + CO2 + NADH
- TrpE, Anthranilate/para-aminobenzoate synthases component I (COG0147): H0I88_RS00790 (WP_015423128.1, 491 aa)
- PabA, Anthranilate/para-aminobenzoate synthase component II (glutamine amidotransferase) (COG0512): H0I88_RS00795 (WP_015423129.1, 192 aa)
- TrpD, Anthranilate phosphoribosyltransferase glycosyltransferase domain (COG0547; EC 2.4.2.18): H0I88_RS00800 (WP_015423130.1, 336 aa)
  N-(5-phospho-beta-D-ribosyl)anthranilate + diphosphate = 5-phospho-alpha-D-ribose 1-diphosphate + anthranilate
- TrpF, Phosphoribosylanthranilate isomerase (COG0135; EC 5.3.1.24): H0I88_RS00815 (WP_015423132.1, 200 aa), H0I88_RS03555 (WP_015423501.1, 185 aa)
  N-(5-phospho-beta-D-ribosyl)anthranilate = 1-(2-carboxyphenylamino)-1-deoxy-D-ribulose 5-phosphate
- TrpC, Indole-3-glycerol phosphate synthase (COG0134; EC 4.1.1.48): H0I88_RS00810 (WP_015423131.1, 258 aa)
  1-(2-carboxyphenylamino)-1-deoxy-D-ribulose 5-phosphate + H(+) = (1S,2R)-1-C-(indol-3-yl)glycerol 3-phosphate + CO2 + H2O
- TrpA, Tryptophan synthase alpha chain (COG0159; EC 4.2.1.20): H0I88_RS00825 (WP_015423134.1, 270 aa)
  (1S,2R)-1-C-(indol-3-yl)glycerol 3-phosphate + L-serine = D-glyceraldehyde 3-phosphate + L-tryptophan + H2O
- TrpB, Tryptophan synthase beta chain (COG0133; EC 4.2.1.20): H0I88_RS00820 (WP_015423133.1, 394 aa)
  (1S,2R)-1-C-(indol-3-yl)glycerol 3-phosphate + L-serine = D-glyceraldehyde 3-phosphate + L-tryptophan + H2O
Not found in this genome: AroG1 (COG0722), AroG2 (COG3200), AroD (COG0710), AroK2 (COG1685), AroH (COG4401), TrpB2 (COG1350)
